A KEGG organism pathway
Organism: Leuconostoc carnosum (Prokaryotes > Bacteria > Bacilli > Leuconostoc)
Projected from a reference pathway through KEGG orthologs, so not all of it need apply to this organism.

[Reactions]
Dihydropteroate => Dihydrofolate. ATP + Dihydropteroate + L-Glutamate <=> ADP + Orthophosphate + Dihydrofolate (R02237, EC 6.3.2.12, 6.3.2.17). Catalysed by dihydrofolate synthase / folylpolyglutamate synthase: C270_03385, C270_06185.
Dihydrofolate <=> Tetrahydrofolate. Tetrahydrofolate + NAD+ <=> Dihydrofolate + NADH + H+ (R00936, EC 1.5.1.3). Catalysed by dihydrofolate reductase: C270_04590.
Dihydrofolate <=> Tetrahydrofolate. Tetrahydrofolate + NADP+ <=> Dihydrofolate + NADPH + H+ (R00939, EC 1.5.1.3). Catalysed by dihydrofolate reductase: C270_04590.
Dihydrofolate <=> Folate. Dihydrofolate + NAD+ <=> Folate + NADH + H+ (R02235, EC 1.5.1.3). Catalysed by dihydrofolate reductase: C270_04590.
Folate => Tetrahydrofolate. Tetrahydrofolate + 2 NAD+ <=> Folate + 2 NADH + 2 H+ (R00937, EC 1.5.1.3). Catalysed by dihydrofolate reductase: C270_04590.
Tetrahydrofolate <=> THF-L-glutamate. ATP + Tetrahydrofolate + L-Glutamate <=> ADP + Orthophosphate + THF-L-glutamate (R00942, EC 6.3.2.17). Catalysed by dihydrofolate synthase / folylpolyglutamate synthase: C270_03385, C270_06185.
Folate => Tetrahydrofolate. Tetrahydrofolate + 2 NADP+ <=> Folate + 2 NADPH + 2 H+ (R00940, EC 1.5.1.3). Catalysed by dihydrofolate reductase: C270_04590.
Dihydrofolate <=> Folate. Dihydrofolate + NADP+ <=> Folate + NADPH + H+ (R02236, EC 1.5.1.3). Catalysed by dihydrofolate reductase: C270_04590.
7,8-Dihydrobiopterin => Tetrahydrobiopterin. Tetrahydrobiopterin + NADP+ <=> 7,8-Dihydrobiopterin + NADPH + H+ (R11765, EC 1.5.1.3). Catalysed by dihydrofolate reductase: C270_04590.
THF-polyglutamate <=> THF-polyglutamate. ATP + THF-polyglutamate(n) + L-Glutamate <=> ADP + Orthophosphate + THF-polyglutamate(n+1) (R04241, EC 6.3.2.17). Catalysed by dihydrofolate synthase / folylpolyglutamate synthase: C270_03385, C270_06185.

Name of this pathway: Folate biosynthesis - Leuconostoc carnosum
KEGG pathway lcn00790
Class: Metabolism > Metabolism of cofactors and vitamins
